Lipopolysaccharide biosynthesis in Centipeda periodontii DSM 2778

Class: Bacterial outer membrane biogenesis. Proteins placed by automatic annotation (unreviewed entries).

Member: 3-deoxy-8-phosphooctulonate synthase (EC 2.5.1.55). Genes: kdsA (HMPREF9081_2437, F5RQA1)
  D-arabinose 5-phosphate + phosphoenolpyruvate + H2O = 3-deoxy-alpha-D-manno-2-octulosonate-8-phosphate + phosphate [RHEA:14053]
